Protein lipoylation via exogenous pathway in Mogibacterium pumilum

Class: Protein modification. Proteins placed by automatic annotation (unreviewed entries).

Sub-pathway: protein N(6)-(lipoyl)lysine from lipoate
Step 1 of 2: lipoate--protein ligase (EC 6.3.1.20). Genes: AXF17_01315 (A0A223AQK6)
  L-lysyl-[lipoyl-carrier protein] + (R)-lipoate + ATP = N(6)-[(R)-lipoyl]-L-lysyl-[lipoyl-carrier protein] + AMP + diphosphate + H(+) [RHEA:49288]
